Organism: Rathayibacter tanaceti. Proteins placed by automatic annotation (unreviewed entries).

Other members. Genes: strL (ACH61_00874, A0A162FZU9)

Pathway: dTDP-L-rhamnose biosynthesis (carbohydrate biosynthesis) in Rathayibacter tanaceti.
